MapMan bin: Protein modification > phosphorylation > TKL protein kinase superfamily > protein kinase (LRR-II)
Species: Vanilla planifolia
Database: MapMan bin assignment (PLAZA 5.0)
Identifier: 18.4.1.2
Parent bin: Protein modification > phosphorylation > TKL protein kinase superfamily

Genes assigned to this bin (13):
HPP92_001296 HPP92_004004 HPP92_004031 HPP92_004065 HPP92_005303 HPP92_008856 HPP92_011237 HPP92_016805 HPP92_016819 HPP92_017440 HPP92_019308 HPP92_025648 HPP92_027694
